Organism: Sphingomonas oleivorans. Proteins placed by automatic annotation (unreviewed entries).

Sub-pathway: glycine from L-serine
Step 1 of 1: glycine hydroxymethyltransferase (EC 2.1.2.1). Genes: glyA (CLG96_01820, A0A2T5G183)
  (6R)-5,10-methylene-5,6,7,8-tetrahydrofolate + glycine + H2O = (6S)-5,6,7,8-tetrahydrofolate + L-serine [RHEA:15481]

Pathway: glycine biosynthesis (amino-acid biosynthesis) in Sphingomonas oleivorans.
